Pathway: Phenylalanine, tyrosine and tryptophan biosynthesis - Brachybacterium kimchii
KEGG pathway bki00400
Organism: Brachybacterium kimchii (Prokaryotes > Bacteria > Actinomycetota > Brachybacterium)
Genes are placed on KEGG's reference pathway by orthology. The organism may not use every step.
Class: Metabolism > Amino acid metabolism

[Tryptophan biosynthesis, chorismate => tryptophan (module M00023, partly present)]
Step 1: Chorismate => Anthranilate. Chorismate + Ammonia <=> Anthranilate + Pyruvate + H2O (R00985, EC 4.1.3.27). Catalysed by anthranilate synthase component I: M4486_06125. Alternatively: Chorismate + L-Glutamine <=> Anthranilate + Pyruvate + L-Glutamate (R00986, EC 4.1.3.27). Catalysed by anthranilate synthase component I: M4486_06125.
Step 2: Anthranilate <=> N-(5-Phospho-D-ribosyl)anthranilate. N-(5-Phospho-D-ribosyl)anthranilate + Diphosphate <=> Anthranilate + 5-Phospho-alpha-D-ribose 1-diphosphate (R01073, EC 2.4.2.18). Catalysed by anthranilate phosphoribosyltransferase: trpD (M4486_06590).
Step 3: N-(5-Phospho-D-ribosyl)anthranilate <=> 1-(2-Carboxyphenylamino)-1-deoxy-D-ribulose 5-phosphate (R03509, EC 5.3.1.24). Catalysed by phosphoribosyl isomerase A: priA (M4486_01010).
Step 4: 1-(2-Carboxyphenylamino)-1-deoxy-D-ribulose 5-phosphate <=> Indoleglycerol phosphate. 1-(2-Carboxyphenylamino)-1-deoxy-D-ribulose 5-phosphate <=> Indoleglycerol phosphate + CO2 + H2O (R03508, EC 4.1.1.48). Catalysed by indole-3-glycerol phosphate synthase: trpC (M4486_06105).
Step 5: Indoleglycerol phosphate <=> L-Tryptophan. L-Serine + Indoleglycerol phosphate <=> L-Tryptophan + D-Glyceraldehyde 3-phosphate + H2O (R02722, EC 4.2.1.20). Catalysed by tryptophan synthase alpha chain: trpA (M4486_06095); tryptophan synthase beta chain: trpB (M4486_06100).

[Shikimate pathway, phosphoenolpyruvate + erythrose-4P => chorismate (module M00022, partly present)]
Step 1: Phosphoenolpyruvate + D-Erythrose 4-phosphate => 2-Dehydro-3-deoxy-D-arabino-heptonate 7-phosphate. Phosphoenolpyruvate + D-Erythrose 4-phosphate + H2O <=> 2-Dehydro-3-deoxy-D-arabino-heptonate 7-phosphate + Orthophosphate (R01826, EC 2.5.1.54). Catalysed by 3-deoxy-7-phosphoheptulonate synthase: M4486_06550.
Step 2: 2-Dehydro-3-deoxy-D-arabino-heptonate 7-phosphate => 3-Dehydroquinate. 2-Dehydro-3-deoxy-D-arabino-heptonate 7-phosphate <=> 3-Dehydroquinate + Orthophosphate (R03083, EC 4.2.3.4). Catalysed by 3-dehydroquinate synthase: aroB (M4486_06025).
Step 3: 3-Dehydroquinate <=> 3-Dehydroshikimate. Reaction R03084. No gene is listed for this step.
Step 4: 3-Dehydroshikimate <=> Shikimate. Reaction R02413. No gene is listed for this step.
Step 5: Shikimate => Shikimate 3-phosphate. ATP + Shikimate <=> ADP + Shikimate 3-phosphate (R02412, EC 2.7.1.71). Catalysed by shikimate kinase: M4486_06030.
Step 6: Shikimate 3-phosphate <=> 5-O-(1-Carboxyvinyl)-3-phosphoshikimate. Phosphoenolpyruvate + Shikimate 3-phosphate <=> Orthophosphate + 5-O-(1-Carboxyvinyl)-3-phosphoshikimate (R03460, EC 2.5.1.19). Catalysed by 3-phosphoshikimate 1-carboxyvinyltransferase: aroA (M4486_02275).
Step 7: 5-O-(1-Carboxyvinyl)-3-phosphoshikimate => Chorismate. 5-O-(1-Carboxyvinyl)-3-phosphoshikimate <=> Chorismate + Orthophosphate (R01714, EC 4.2.3.5). Catalysed by chorismate synthase: aroC (M4486_06035).

[Phenylalanine biosynthesis, chorismate => phenylpyruvate => phenylalanine (module M00024, partly present)]
Step 1: Chorismate <=> Prephenate (R01715, EC 5.4.99.5). Catalysed by chorismate mutase: M4486_08850.
Step 2: Prephenate => Phenylpyruvate. Prephenate <=> Phenylpyruvate + H2O + CO2 (R01373, EC 4.2.1.51). Catalysed by prephenate dehydratase: pheA (M4486_17645).
Step 3: Phenylpyruvate <=> L-Phenylalanine. L-Phenylalanine + 2-Oxoglutarate <=> Phenylpyruvate + L-Glutamate (R00694, EC 2.6.1.1, 2.6.1.9). Catalysed by aspartate aminotransferase: M4486_19390; histidinol-phosphate aminotransferase: M4486_00985, M4486_10005.

[Tyrosine biosynthesis, chorismate => HPP => tyrosine (module M00025, partly present)]
Step 1: Chorismate <=> Prephenate. Reaction R01715 (M4486_08850), as in step 1 of module M00024.
Step 2: Prephenate <=> 3-(4-Hydroxyphenyl)pyruvate. Prephenate + NAD+ <=> 3-(4-Hydroxyphenyl)pyruvate + CO2 + NADH + H+ (R01728, EC 1.3.1.12). Catalysed by prephenate dehydrogenase: M4486_05895.
Step 3: 3-(4-Hydroxyphenyl)pyruvate <=> L-Tyrosine. L-Tyrosine + 2-Oxoglutarate <=> 3-(4-Hydroxyphenyl)pyruvate + L-Glutamate (R00734, EC 2.6.1.1, 2.6.1.9). Catalysed by aspartate aminotransferase: M4486_19390; histidinol-phosphate aminotransferase: M4486_00985, M4486_10005.

[Further reactions]
L-Arogenate => L-Phenylalanine. L-Arogenate <=> L-Phenylalanine + H2O + CO2 (R00691, EC 4.2.1.51). Catalysed by prephenate dehydratase: pheA.
Indoleglycerol phosphate <=> Indole. Indoleglycerol phosphate <=> Indole + D-Glyceraldehyde 3-phosphate (R02340, EC 4.2.1.20). Catalysed by tryptophan synthase alpha chain: trpA; tryptophan synthase beta chain: trpB.
Indole => L-Tryptophan. L-Serine + Indole <=> L-Tryptophan + H2O (R00674, EC 4.2.1.20). Catalysed by tryptophan synthase alpha chain: trpA; tryptophan synthase beta chain: trpB.
